# RNA processing > RNA 3'-end processing > mRNA polyadenylation > Cleavage and Polyadenylation Specificity Factor (CPSF) complex > component CPSF100/Ydh1

Organism: Setaria italica
Source: MapMan bin assignment (PLAZA 5.0)

Genes assigned to this bin (1):
- Seita.2G134900

Identifier: 16.3.1.2.2
Parent bin: RNA processing > RNA 3'-end processing > mRNA polyadenylation > Cleavage and Polyadenylation Specificity Factor (CPSF) complex
